Amino acid metabolism > biosynthesis > glutamate family > glutamate-derived amino acids > proline > alternative pathway
Asparagus officinalis, MapMan bin assignment (PLAZA 5.0)

Identifier: 4.1.1.1.4.2
Parent bin: Amino acid metabolism > biosynthesis > glutamate family > glutamate-derived amino acids > proline
Child terms with annotated genes: Amino acid metabolism > biosynthesis > glutamate family > glutamate-derived amino acids > proline > alternative pathway > ornithine aminotransferase (1)

Amino acid metabolism > biosynthesis > glutamate family > glutamate-derived amino acids > proline > alternative pathway > ornithine aminotransferase (1):
evm.TU.AsparagusV1_06.1885.V1.1
